L-methionine biosynthesis via de novo pathway in Nakamurella alba

Class: Amino-acid biosynthesis. Proteins placed by automatic annotation (unreviewed entries).

Sub-pathway: L-homoserine from L-aspartate
Step 1 of 3: aspartate kinase (EC 2.7.2.4). Genes: GIS00_24410 (A0A7K1FV61)
  L-aspartate + ATP = 4-phospho-L-aspartate + ADP [RHEA:23776]
Step 2 of 3: aspartate-semialdehyde dehydrogenase (EC 1.2.1.11). Genes: asd (GIS00_24405, A0A7K1FSG1)
  L-aspartate 4-semialdehyde + phosphate + NADP(+) = 4-phospho-L-aspartate + NADPH + H(+) [RHEA:24284]
Step 3 of 3: homoserine dehydrogenase (EC 1.1.1.3). Genes: GIS00_06720 (A0A7K1FHN3)
  L-homoserine + NAD(+) = L-aspartate 4-semialdehyde + NADH + H(+) [RHEA:15757]
  L-homoserine + NADP(+) = L-aspartate 4-semialdehyde + NADPH + H(+) [RHEA:15761]

Sub-pathway: L-methionine from L-homocysteine (MetH route)
Step 1 of 1: methionine synthase (EC 2.1.1.13). Genes: metH (GIS00_08300, A0A7K1FIJ8)
  (6S)-5-methyl-5,6,7,8-tetrahydrofolate + L-homocysteine = (6S)-5,6,7,8-tetrahydrofolate + L-methionine [RHEA:11172]

Sub-pathway: O-acetyl-L-homoserine from L-homoserine
Step 1 of 1: homoserine O-acetyltransferase (EC 2.3.1.31). Genes: metXA (GIS00_02255, A0A7K1FFB6)
  L-homoserine + acetyl-CoA = O-acetyl-L-homoserine + CoA [RHEA:13701]
